Pathway: Pyrimidine metabolism - Methylosinus sp. C49
KEGG pathway mecq00240
Organism: Methylosinus sp. C49 (Prokaryotes > Bacteria > Alphaproteobacteria > Methylosinus)
Projected from a reference pathway through KEGG orthologs, so not all of it need apply to this organism.
Class: Metabolism > Nucleotide metabolism

## Pyrimidine ribonucleotide biosynthesis, UMP => UDP/UTP,CDP/CTP (module M00052, complete in this genome)
(1) UMP <=> UDP. ATP + UMP <=> ADP + UDP (R00158, EC 2.7.4.22). Catalysed by uridylate kinase: pyrH (MSC49_25820).
(2) UDP <=> UTP. ATP + UDP <=> ADP + UTP (R00156, EC 2.7.4.6). Catalysed by nucleoside-diphosphate kinase: ndk (MSC49_23370).
(3) UTP => CTP. ATP + UTP + Ammonia <=> ADP + Orthophosphate + CTP (R00571, EC 6.3.4.2). Catalysed by CTP synthase: pyrG (MSC49_08470). Alternatively: ATP + UTP + L-Glutamine + H2O <=> ADP + Orthophosphate + CTP + L-Glutamate (R00573, EC 6.3.4.2). Catalysed by CTP synthase: pyrG.
(4) CTP <=> CDP. ATP + CDP <=> ADP + CTP (R00570, EC 2.7.4.6). Catalysed by nucleoside-diphosphate kinase: ndk.

## De novo pyrimidine biosynthesis, glutamine (+ PRPP) => UMP (module M00051, partly present)
(1) L-Glutamine => Carbamoyl phosphate. 2 ATP + L-Glutamine + HCO3- + H2O <=> 2 ADP + Orthophosphate + L-Glutamate + Carbamoyl phosphate (R00575, EC 6.3.5.5). Catalysed by carbamoyl-phosphate synthase large subunit: carB (MSC49_29090); carbamoyl-phosphate synthase small subunit: carA (MSC49_35230).
(2) Carbamoyl phosphate => N-Carbamoyl-L-aspartate. Carbamoyl phosphate + L-Aspartate <=> Orthophosphate + N-Carbamoyl-L-aspartate (R01397, EC 2.1.3.2). Catalysed by aspartate carbamoyltransferase catalytic subunit: pyrB (MSC49_30300).
(3) N-Carbamoyl-L-aspartate <=> (S)-Dihydroorotate. (S)-Dihydroorotate + H2O <=> N-Carbamoyl-L-aspartate (R01993, EC 3.5.2.3). Catalysed by dihydroorotase: MSC49_12250, pyrC (MSC49_24890).
(4) (S)-Dihydroorotate <=> Orotate. (S)-Dihydroorotate + Quinone <=> Orotate + Hydroquinone (R01868, EC 1.3.5.2). Catalysed by dihydroorotate dehydrogenase: pyrD (MSC49_35090).
(5) Orotate + 5-Phospho-alpha-D-ribose 1-diphosphate <=> Orotidine 5'-phosphate. Orotidine 5'-phosphate + Diphosphate <=> Orotate + 5-Phospho-alpha-D-ribose 1-diphosphate (R01870, EC 2.4.2.10). Catalysed by orotate phosphoribosyltransferase: pyrE (MSC49_10180).
(6) Orotidine 5'-phosphate => UMP. Orotidine 5'-phosphate <=> UMP + CO2 (R00965, EC 4.1.1.23). Catalysed by orotidine-5'-phosphate decarboxylase: pyrF (MSC49_14220).

## Pyrimidine deoxyribonucleotide biosynthesis, UDP => dTTP (module M00938, partly present)
(1) UDP => dUDP. dUDP + Thioredoxin disulfide + H2O <=> Thioredoxin + UDP (R02018, EC 1.17.4.1). Catalysed by ribonucleoside-diphosphate reductase alpha chain: nrdJ (MSC49_26440), MSC49_40150.
(2) dUDP <=> dUTP. ATP + dUDP <=> ADP + dUTP (R02331, EC 2.7.4.6). Catalysed by nucleoside-diphosphate kinase: ndk.
(3) dUTP => dUMP. dUTP + H2O <=> dUMP + Diphosphate (R02100, EC 3.6.1.23). Catalysed by dUTP diphosphatase: dut (MSC49_30940).
(4) dUMP => dTMP. 5,10-Methylenetetrahydrofolate + dUMP + NADPH + H+ <=> Tetrahydrofolate + dTMP + NADP+ (R06613, EC 2.1.1.148). Catalysed by thymidylate synthase (FAD): thyX (MSC49_31180).
(5) dTMP => dTDP. ATP + dTMP <=> ADP + dTDP (R02094, EC 2.7.4.9). Catalysed by dTMP kinase: tmk (MSC49_24210).
(6) dTDP <=> dTTP. ATP + dTDP <=> ADP + dTTP (R02093, EC 2.7.4.6). Catalysed by nucleoside-diphosphate kinase: ndk.

## Deoxyribonucleotide biosynthesis, ADP/GDP/CDP/UDP => dATP/dGTP/dCTP/dUTP (module M00053, partly present)
(1) ADP => dADP. dADP + Thioredoxin disulfide + H2O <=> Thioredoxin + ADP (R02017, EC 1.17.4.1). Catalysed by ribonucleoside-diphosphate reductase alpha chain: nrdJ, MSC49_40150.
(2) dADP => dATP. ATP + dADP <=> ADP + dATP (R01137, EC 2.7.4.6). Catalysed by nucleoside-diphosphate kinase: ndk.
(3) New starting compound: GDP => dGDP. dGDP + Thioredoxin disulfide + H2O <=> GDP + Thioredoxin (R02019, EC 1.17.4.1). Catalysed by ribonucleoside-diphosphate reductase alpha chain: nrdJ, MSC49_40150.
(4) dGDP => dGTP. ATP + dGDP <=> ADP + dGTP (R01857, EC 2.7.4.6). Catalysed by nucleoside-diphosphate kinase: ndk.
(5) New starting compound: CDP => dCDP. dCDP + Thioredoxin disulfide + H2O <=> Thioredoxin + CDP (R02024, EC 1.17.4.1). Catalysed by ribonucleoside-diphosphate reductase alpha chain: nrdJ, MSC49_40150.
(6) dCDP <=> dCTP. ATP + dCDP <=> ADP + dCTP (R02326, EC 2.7.4.6). Catalysed by nucleoside-diphosphate kinase: ndk.
(7) New starting compound: UDP => dUDP. Reaction R02018 (nrdJ, MSC49_40150), as in step 1 of module M00938.
(8) dUDP <=> dUTP. Reaction R02331 (ndk), as in step 2 of module M00938.

## Further reactions
* 3-Oxopropanoate => 3-Hydroxypropanoate. 3-Hydroxypropanoate + NADP+ <=> 3-Oxopropanoate + NADPH + H+ (R09289, EC 1.1.1.-). Catalysed by 3-hydroxypropanoate dehydrogenase: MSC49_16180.
* UMP => Uridine. UMP + H2O <=> Uridine + Orthophosphate (R00963, EC 3.1.3.5). Catalysed by 5'/3'-nucleotidase: surE (MSC49_25120).
* dUMP => dUDP. ATP + dUMP <=> ADP + dUDP (R02098, EC 2.7.4.9). Catalysed by dTMP kinase: tmk.
* dUMP => Deoxyuridine. dUMP + H2O <=> Deoxyuridine + Orthophosphate (R02102, EC 3.1.3.5, 3.1.3.89). Catalysed by 5'/3'-nucleotidase: surE; 5'-nucleotidase: MSC49_10330, MSC49_40170.
* dTMP => Thymidine. dTMP + H2O <=> Thymidine + Orthophosphate (R01569, EC 3.1.3.5, 3.1.3.89). Catalysed by 5'/3'-nucleotidase: surE; 5'-nucleotidase: MSC49_10330, MSC49_40170.
* dTTP => dTMP. dTTP + H2O <=> dTMP + Diphosphate (R11323, EC 3.6.1.9, 3.6.1.-). Catalysed by nucleoside triphosphate diphosphatase: mazG (MSC49_24290); nucleoside triphosphate pyrophosphatase: MSC49_05270, MSC49_18180.
* UTP => UMP. UTP + H2O <=> UMP + Diphosphate (R00662, EC 3.6.1.9, 3.6.1.-). Catalysed by nucleoside triphosphate diphosphatase: mazG; nucleoside triphosphate pyrophosphatase: MSC49_05270, MSC49_18180.
* CTP => CMP. CTP + H2O <=> CMP + Diphosphate (R00515, EC 3.6.1.9, 3.6.1.-). Catalysed by nucleoside triphosphate diphosphatase: mazG; nucleoside triphosphate pyrophosphatase: MSC49_05270, MSC49_18180.
* Cytosine => Uracil. Cytosine + H2O <=> Uracil + Ammonia (R00974, EC 3.5.4.1). Catalysed by cytosine/creatinine deaminase: cdd (MSC49_21770).
* CMP => Cytidine. CMP + H2O <=> Cytidine + Orthophosphate (R00511, EC 3.1.3.5). Catalysed by 5'/3'-nucleotidase: surE.
* CMP <=> CDP. ATP + CMP <=> ADP + CDP (R00512, EC 2.7.4.25). Catalysed by CMP/dCMP kinase: cmk (MSC49_20840).
* dCMP => Deoxycytidine. dCMP + H2O <=> Deoxycytidine + Orthophosphate (R01664, EC 3.1.3.5, 3.1.3.89). Catalysed by 5'/3'-nucleotidase: surE; 5'-nucleotidase: MSC49_10330, MSC49_40170.
* dCMP <=> dCDP. ATP + dCMP <=> ADP + dCDP (R01665, EC 2.7.4.25). Catalysed by CMP/dCMP kinase: cmk.
* 2'-Deoxy-5-hydroxymethylcytidine-5'-diphosphate => 2'-Deoxy-5-hydroxymethylcytidine-5'-triphosphate. 2'-Deoxy-5-hydroxymethylcytidine-5'-diphosphate + ATP <=> 2'-Deoxy-5-hydroxymethylcytidine-5'-triphosphate + ADP (R00139, EC 2.7.4.6). Catalysed by nucleoside-diphosphate kinase: ndk.
* dCTP => dUTP. dCTP + H2O <=> dUTP + Ammonia (R02325, EC 3.5.4.13). Catalysed by dCTP deaminase: dcd (MSC49_27040).
* 5-Methylcytosine => Thymine. 5-Methylcytosine + H2O <=> Thymine + Ammonia (R01411, EC 3.5.4.1). Catalysed by cytosine/creatinine deaminase: cdd.
* 2',3'-Cyclic UMP => 3'-UMP. 2',3'-Cyclic UMP + H2O <=> 3'-UMP (R03538, EC 3.1.4.16). Catalysed by 2',3'-cyclic-nucleotide 2'-phosphodiesterase / 3'-nucleotidase: cpdB (MSC49_37770); 2',3'-cyclic-nucleotide 2'-phosphodiesterase: MSC49_20160.
* 3'-UMP => Uridine. 3'-UMP + H2O <=> Uridine + Orthophosphate (R01877, EC 3.1.3.6). Catalysed by 2',3'-cyclic-nucleotide 2'-phosphodiesterase / 3'-nucleotidase: cpdB; 5'/3'-nucleotidase: surE.
* 2',3'-Cyclic CMP => 3'-CMP. 2',3'-Cyclic CMP + H2O <=> 3'-CMP (R03929, EC 3.1.4.16). Catalysed by 2',3'-cyclic-nucleotide 2'-phosphodiesterase / 3'-nucleotidase: cpdB; 2',3'-cyclic-nucleotide 2'-phosphodiesterase: MSC49_20160.
* 3'-CMP => Cytidine. 3'-CMP + H2O <=> Cytidine + Orthophosphate (R02370, EC 3.1.3.6). Catalysed by 2',3'-cyclic-nucleotide 2'-phosphodiesterase / 3'-nucleotidase: cpdB; 5'/3'-nucleotidase: surE.

## Compounds on the reference map, across all species
UDP; DNA; RNA; CMP; CTP; L-Glutamine; UTP; Urea; beta-Alanine; UMP; Uracil; CDP; 5-Phospho-alpha-D-ribose 1-diphosphate; Carbamoyl phosphate; Thymine; Thymidine; 3-Oxopropanoate; dCMP; Orotate; Uridine; (S)-Dihydroorotate; dTDP; dTMP; dUMP; Cytosine; Malonate; 5,6-Dihydrouracil; N-Carbamoyl-L-aspartate; dCTP; dTTP; dUTP; Cytidine; Deoxyuridine; 2-Deoxy-D-ribose 1-phosphate; dCDP; Barbiturate; Deoxycytidine; 3',5'-Cyclic CMP; 3-Hydroxypropanoate; Orotidine 5'-phosphate; Pseudouridine 5'-phosphate; (R)-3-Amino-2-methylpropanoate; dUDP; 3'-UMP; Carbamate; Pseudouridine; Methylmalonate; 2',3'-Cyclic CMP; 2',3'-Cyclic UMP; 5-Methylcytosine; 3-Ureidopropionate; 5-Hydroxymethyldeoxycytidylate; 5-Methylbarbiturate; 3'-CMP; P1,P4-Bis(5'-uridyl) tetraphosphate; 2'-Deoxy-5-hydroxymethylcytidine-5'-diphosphate; 2'-Deoxy-5-hydroxymethylcytidine-5'-triphosphate; 3-Oxo-3-ureidopropanoate; (Z)-3-Ureidoacrylate peracid; (Z)-3-Peroxyaminoacrylate; Aminoacrylate; Ureidoacrylate; 3-Oxo-3-ureidoisobutyrate; (R)-5,6-Dihydrothymine; (R)-3-Ureidoisobutyrate; 3',5'-Cyclic UMP

## Modules complete in this genome
* Pyrimidine ribonucleotide biosynthesis, UMP => UDP/UTP,CDP/CTP (M00052)

## Related pathways
* Pentose phosphate pathway; Arginine biosynthesis; Alanine, aspartate and glutamate metabolism; Valine, leucine and isoleucine degradation; beta-Alanine metabolism
